A KEGG organism pathway
Organism: Pseudoalteromonas marina (Prokaryotes > Bacteria > other Gammaproteobacteria > Pseudoalteromonas)
Genes are placed on KEGG's reference pathway by orthology. The organism may not use every step.

[Reactions]
D-Glucose 1-phosphate => dTDP-glucose. dTTP + D-Glucose 1-phosphate <=> Diphosphate + dTDP-glucose (R02328, EC 2.7.7.24). Catalysed by glucose-1-phosphate thymidylyltransferase: rfbA (CPA52_13905), rfbA (CPA52_14065).
dTDP-glucose => dTDP-4-oxo-6-deoxy-D-glucose. dTDP-glucose <=> dTDP-4-oxo-6-deoxy-D-glucose + H2O (R06513, EC 4.2.1.46). Catalysed by dTDP-glucose 4,6-dehydratase: rfbB (CPA52_13910), rfbB (CPA52_14070).

[Compounds on the reference map, across all species]
D-Glucose 1-phosphate; dTDP-glucose; dTDP-4-amino-4,6-dideoxy-D-glucose; Acarbose; dTDP-4-oxo-6-deoxy-D-glucose; Validamycin A; 2-epi-5-epi-Valiolone; 2-epi-5-epi-Valiolone 7-phosphate; 5-epi-Valiolone 7-phosphate; 5-epi-Valiolone; 2-Keto-5-epi-valiolone; Valienone; Valienone 7-phosphate; Salbostatin; Cetoniacytone A; Validoxylamine A; alpha-D-Sedoheptulopyranose 7-phosphate; Acarbose 7IV-phosphate; 5-epi-Valiolol 7-phosphate; 1-epi-Valienol 7-phosphate; 1,7-Diphospho-1-epi-valienol; NDP-1-epi-valienol 7-phosphate; dTDP-acarviose-7-phosphate; 1-epi-Valienol 1-phosphate; NDP-1-epi-valienol; Salbostatin 6'-phosphate; Validamine 7-phosphate; Validone 7-phosphate; Validoxylamine A 7'-phosphate; 2-Amino-5-epi-valiolone; 2-Aminovalienone; Cetoniacytone B; Validamycin B; Valienol 1-phosphate; GDP-valienol; Valienol 7-phosphate

The pathway described above: Acarbose and validamycin biosynthesis - Pseudoalteromonas marina
KEGG pathway pmaa00525
Class: Metabolism > Biosynthesis of other secondary metabolites

[Related pathways]
Pentose phosphate pathway; Amino sugar and nucleotide sugar metabolism
